Psychrobacter_glaciei_S33_bc28_testmultiplegenomes (TheMEMOLab/SalmonMicrobialGenomeAtlas_SMGA): Glycine, serine, alanine, and threonine metabolism
Organism: Psychrobacter glaciei
23 reactions and 26 genes.

1. aspartate kinase, irreversible
   L-aspartate + ATP => 4-Phospho-L-aspartate + ADP  (cytosol)
   Genes: Psychrobacter_glaciei_S33_bc28__testmultiplegenomes.RAST.CDS.2731

2. aspartate-semialdehyde dehydrogenase, EC 1.2.1.11
   L-Aspartate 4-semialdehyde + NADP+ + phosphate <=> 4-Phospho-L-aspartate + H+ + NADPH  (cytosol)
   Genes: Psychrobacter_glaciei_S33_bc28__testmultiplegenomes.RAST.CDS.962

3. L-allo-threonine dehydrogenase, EC 1.1.1.381
   L-Allo-threonine + NADP+ <=> L-2-amino-3-oxobutanoic acid + H+ + NADPH  (cytosol)
   Genes: Psychrobacter_glaciei_S33_bc28__testmultiplegenomes.RAST.CDS.1499

4. L-2-amino-3-oxobutanoate decarboxylation (spontaneous), EC 1.1.1.381
   L-2-amino-3-oxobutanoic acid + H+ => ammonioacetone + CO2  (cytosol)
   Genes: Psychrobacter_glaciei_S33_bc28__testmultiplegenomes.RAST.CDS.1499

5. Aminoacetone:Oxygen Oxidoreductase (Deaminating) (Flavin-Containing), EC 1.4.3.21, 1.4.3.4, 1.4.3.6
   ammonioacetone + H2O + O2 => Hydrogen peroxide + methylglyoxal + Ammonium  (cytosol)
   Genes: Psychrobacter_glaciei_S33_bc28__testmultiplegenomes.RAST.CDS.890

6. choline dehydrogenase, EC 1.1.1, 1.1.1.1
   Choline + NAD+ => betaine aldehyde + H+ + NADH  (cytosol)
   Genes: Psychrobacter_glaciei_S33_bc28__testmultiplegenomes.RAST.CDS.1013 or (Psychrobacter_glaciei_S33_bc28__testmultiplegenomes.RAST.CDS.1647 or Psychrobacter_glaciei_S33_bc28__testmultiplegenomes.RAST.CDS.1599 or Psychrobacter_glaciei_S33_bc28__testmultiplegenomes.RAST.CDS.454)

7. betaine-aldehyde dehydrogenase, EC 1.2.1.8
   betaine aldehyde + H2O + NAD+ => glycine betaine + 2 H+ + NADH  (cytosol)
   Genes: Psychrobacter_glaciei_S33_bc28__testmultiplegenomes.RAST.CDS.1014

8. betaine-aldehyde dehydrogenase, EC 1.2.1.8
   betaine aldehyde + H2O + NADP+ => glycine betaine + 2 H+ + NADPH  (cytosol)
   Genes: Psychrobacter_glaciei_S33_bc28__testmultiplegenomes.RAST.CDS.1014

9. glycerate dehydrogenase
   H+ + 3-hydroxypyruvate + NADH <=> D-glycerate + NAD+  (cytosol)
   Genes: Psychrobacter_glaciei_S33_bc28__testmultiplegenomes.RAST.CDS.1528

10. homoserine dehydrogenase (NADH)
   L-homoserine + NAD+ <=> L-Aspartate 4-semialdehyde + H+ + NADH  (cytosol)
   Genes: Psychrobacter_glaciei_S33_bc28__testmultiplegenomes.RAST.CDS.2100

11. homoserine dehydrogenase (NADPH), EC 1.1.1.3
   L-homoserine + NADP+ <=> L-Aspartate 4-semialdehyde + H+ + NADPH  (cytosol)
   Genes: Psychrobacter_glaciei_S33_bc28__testmultiplegenomes.RAST.CDS.2100

12. homoserine kinase, EC 2.7.1.39
   ATP + L-homoserine => ADP + H+ + O-phosphonato-L-homoserine(2-)  (cytosol)
   Genes: Psychrobacter_glaciei_S33_bc28__testmultiplegenomes.RAST.CDS.1630 or Psychrobacter_glaciei_S33_bc28__testmultiplegenomes.RAST.CDS.762

13. Threonine Synthase, EC 4.2.3.1
   H2O + O-phosphonato-L-homoserine(2-) => phosphate + L-threonine  (cytosol)
   Genes: Psychrobacter_glaciei_S33_bc28__testmultiplegenomes.RAST.CDS.1732

14. L-threonine dehydrogenase, EC 1.1.1.103
   NAD+ + L-threonine => L-2-amino-3-oxobutanoic acid + H+ + NADH  (cytosol)
   Genes: Psychrobacter_glaciei_S33_bc28__testmultiplegenomes.RAST.CDS.2016

15. L-Threonine Deaminase, EC 4.3.1.19
   L-threonine => 2-Oxobutanoate + Ammonium  (cytosol)
   Genes: Psychrobacter_glaciei_S33_bc28__testmultiplegenomes.RAST.CDS.499

16. 3-Phospho-D-glycerateNAD+ 2-oxidoreductase
   3-Phospho-D-glycerate + NAD+ <=> 3-phosphonatooxypyruvate(3-) + H+ + NADH  (cytosol)
   Genes: Psychrobacter_glaciei_S33_bc28__testmultiplegenomes.RAST.CDS.2248

17. Phosphoserine Transaminase, EC 2.6.1.52
   3-phosphonatooxypyruvate(3-) + L-glutamate => 2-Oxoglutarate + O-Phospho-L-serine  (cytosol)
   Genes: Psychrobacter_glaciei_S33_bc28__testmultiplegenomes.RAST.CDS.460

18. Phosphoserine Phosphatase (L-Serine), EC 3.1.3.3
   H2O + O-Phospho-L-serine => phosphate + L-serine  (cytosol)
   Genes: Psychrobacter_glaciei_S33_bc28__testmultiplegenomes.RAST.CDS.1364 or Psychrobacter_glaciei_S33_bc28__testmultiplegenomes.RAST.CDS.673

19. Glycine Hydroxymethyltransferase, Reversible, EC 2.1.2.1
   L-serine + 5,6,7,8-Tetrahydrofolate <=> Glycine + H2O + 5,10-Methylenetetrahydrofolate  (cytosol)
   Genes: Psychrobacter_glaciei_S33_bc28__testmultiplegenomes.RAST.CDS.2142

20. glycine-cleavage complex, EC 1.4.4.2
   Glycine + H+ + Lipoylprotein => S-Aminomethyldihydrolipoylprotein + CO2  (cytosol)
   Genes: Psychrobacter_glaciei_S33_bc28__testmultiplegenomes.RAST.CDS.2825

21. glycine cleavage complex, EC 2.1.2.10
   S-Aminomethyldihydrolipoylprotein + 5,6,7,8-Tetrahydrofolate => Dihydrolipolprotein + 5,10-Methylenetetrahydrofolate + Ammonium  (cytosol)
   Genes: Psychrobacter_glaciei_S33_bc28__testmultiplegenomes.RAST.CDS.2828 and Psychrobacter_glaciei_S33_bc28__testmultiplegenomes.RAST.CDS.2827

22. glycine-cleavage complex, EC 1.8.1.4
   Dihydrolipolprotein + NAD+ => H+ + Lipoylprotein + NADH  (cytosol)
   Genes: Psychrobacter_glaciei_S33_bc28__testmultiplegenomes.RAST.CDS.2795

23. glycine C-acetyltransferase irreversible
   Acetyl-CoA + Glycine => L-2-amino-3-oxobutanoic acid + CoA  (cytosol)
   Genes: Psychrobacter_glaciei_S33_bc28__testmultiplegenomes.RAST.CDS.2017

Genes: Psychrobacter_glaciei_S33_bc28__testmultiplegenomes.RAST.CDS.890, Psychrobacter_glaciei_S33_bc28__testmultiplegenomes.RAST.CDS.1499, Psychrobacter_glaciei_S33_bc28__testmultiplegenomes.RAST.CDS.962, Psychrobacter_glaciei_S33_bc28__testmultiplegenomes.RAST.CDS.2731, Psychrobacter_glaciei_S33_bc28__testmultiplegenomes.RAST.CDS.1014, Psychrobacter_glaciei_S33_bc28__testmultiplegenomes.RAST.CDS.1013, Psychrobacter_glaciei_S33_bc28__testmultiplegenomes.RAST.CDS.1647, Psychrobacter_glaciei_S33_bc28__testmultiplegenomes.RAST.CDS.1599, Psychrobacter_glaciei_S33_bc28__testmultiplegenomes.RAST.CDS.454, Psychrobacter_glaciei_S33_bc28__testmultiplegenomes.RAST.CDS.2825, Psychrobacter_glaciei_S33_bc28__testmultiplegenomes.RAST.CDS.2828, Psychrobacter_glaciei_S33_bc28__testmultiplegenomes.RAST.CDS.2827, Psychrobacter_glaciei_S33_bc28__testmultiplegenomes.RAST.CDS.2795, Psychrobacter_glaciei_S33_bc28__testmultiplegenomes.RAST.CDS.2142, Psychrobacter_glaciei_S33_bc28__testmultiplegenomes.RAST.CDS.2017, Psychrobacter_glaciei_S33_bc28__testmultiplegenomes.RAST.CDS.1528, Psychrobacter_glaciei_S33_bc28__testmultiplegenomes.RAST.CDS.2100, Psychrobacter_glaciei_S33_bc28__testmultiplegenomes.RAST.CDS.1630, Psychrobacter_glaciei_S33_bc28__testmultiplegenomes.RAST.CDS.762, Psychrobacter_glaciei_S33_bc28__testmultiplegenomes.RAST.CDS.2248, Psychrobacter_glaciei_S33_bc28__testmultiplegenomes.RAST.CDS.460, Psychrobacter_glaciei_S33_bc28__testmultiplegenomes.RAST.CDS.1364, Psychrobacter_glaciei_S33_bc28__testmultiplegenomes.RAST.CDS.673, Psychrobacter_glaciei_S33_bc28__testmultiplegenomes.RAST.CDS.2016, Psychrobacter_glaciei_S33_bc28__testmultiplegenomes.RAST.CDS.499, Psychrobacter_glaciei_S33_bc28__testmultiplegenomes.RAST.CDS.1732